# Vesicle trafficking > ER export trafficking > vesicle tethering > TRAPP-I tethering complex

Organism: Spirodela polyrhiza
Source: MapMan bin assignment (PLAZA 5.0)

Vesicle trafficking > ER export trafficking > vesicle tethering > TRAPP-I tethering complex > component TRAPPC1/BET5 (1):
- Spipo14G0019600

Vesicle trafficking > ER export trafficking > vesicle tethering > TRAPP-I tethering complex > component TRAPPC2/TRS20 (1):
Spipo21G0003700

Vesicle trafficking > ER export trafficking > vesicle tethering > TRAPP-I tethering complex > component TRAPPC3/BET3 (1):
- Spipo6G0004100

Vesicle trafficking > ER export trafficking > vesicle tethering > TRAPP-I tethering complex > component TRAPPC4/TRS23 (1):
- Spipo0G0020400

Vesicle trafficking > ER export trafficking > vesicle tethering > TRAPP-I tethering complex > component TRAPPC5/TRS31 (1):
Spipo10G0015200

Vesicle trafficking > ER export trafficking > vesicle tethering > TRAPP-I tethering complex > component TRAPPC6/TRS33 (1):
- Spipo25G0017400

Identifier: 22.1.3.1
Parent bin: Vesicle trafficking > ER export trafficking > vesicle tethering
Child terms with annotated genes: Vesicle trafficking > ER export trafficking > vesicle tethering > TRAPP-I tethering complex > component TRAPPC1/BET5 (1); Vesicle trafficking > ER export trafficking > vesicle tethering > TRAPP-I tethering complex > component TRAPPC2/TRS20 (1); Vesicle trafficking > ER export trafficking > vesicle tethering > TRAPP-I tethering complex > component TRAPPC3/BET3 (1); Vesicle trafficking > ER export trafficking > vesicle tethering > TRAPP-I tethering complex > component TRAPPC4/TRS23 (1); Vesicle trafficking > ER export trafficking > vesicle tethering > TRAPP-I tethering complex > component TRAPPC5/TRS31 (1); Vesicle trafficking > ER export trafficking > vesicle tethering > TRAPP-I tethering complex > component TRAPPC6/TRS33 (1)
